Chorismate biosynthesis in Bacteroides coprosuis DSM 18011

Class: Metabolic intermediate biosynthesis. Proteins placed by automatic annotation (unreviewed entries).

Sub-pathway: chorismate from D-erythrose 4-phosphate and phosphoenolpyruvate
Step 3 of 7: 3-dehydroquinate dehydratase (EC 4.2.1.10). Genes: aroQ (Bcop_0429, F3ZR54)
  3-dehydroquinate = 3-dehydroshikimate + H2O [RHEA:21096]
Step 5 of 7: shikimate kinase (EC 2.7.1.71). Genes: aroK (Bcop_0305, F3ZQE6)
  shikimate + ATP = 3-phosphoshikimate + ADP + H(+) [RHEA:13121]
Step 6 of 7: 3-phosphoshikimate 1-carboxyvinyltransferase (EC 2.5.1.19). Genes: Bcop_0677 (F3ZSM1)
  3-phosphoshikimate + phosphoenolpyruvate = 5-O-(1-carboxyvinyl)-3-phosphoshikimate + phosphate [RHEA:21256]
Step 7 of 7: chorismate synthase (EC 4.2.3.5). Genes: aroC (Bcop_0100, F3ZP92)
  5-O-(1-carboxyvinyl)-3-phosphoshikimate = chorismate + phosphate [RHEA:21020]
